Organism: Gemmobacter megaterium. Proteins placed by automatic annotation (unreviewed entries).

Member: D-alanine--D-alanine ligase (EC 6.3.2.4). Genes: ddl (SAMN05421774_104302, A0A1N7P141)
  2 D-alanine + ATP = D-alanyl-D-alanine + ADP + phosphate + H(+) [RHEA:11224]
Member: UDP-N-acetylmuramate dehydrogenase (EC 1.3.1.98). Genes: murB (SAMN05421774_104303, A0A1N7P0T4)
  UDP-N-acetyl-alpha-D-muramate + NADP(+) = UDP-N-acetyl-3-O-(1-carboxyvinyl)-alpha-D-glucosamine + NADPH + H(+) [RHEA:12248]
Member: glutamate racemase (EC 5.1.1.3). Genes: murI (SAMN05421774_102460, A0A1N7M6S4)
  L-glutamate = D-glutamate [RHEA:12813]
Member: UDP-N-acetylmuramoyl-L-alanine--D-glutamate ligase (EC 6.3.2.9). Genes: murD (SAMN05421774_11443, A0A1N7QKV9)
  UDP-N-acetyl-alpha-D-muramoyl-L-alanine + D-glutamate + ATP = UDP-N-acetyl-alpha-D-muramoyl-L-alanyl-D-glutamate + ADP + phosphate + H(+) [RHEA:16429]
Member: UDP-N-acetylglucosamine 1-carboxyvinyltransferase (EC 2.5.1.7). Genes: murA (SAMN05421774_101475, A0A1N7KJ51)
  phosphoenolpyruvate + UDP-N-acetyl-alpha-D-glucosamine = UDP-N-acetyl-3-O-(1-carboxyvinyl)-alpha-D-glucosamine + phosphate [RHEA:18681]
Member: UDP-N-acetylmuramate--L-alanine ligase (EC 6.3.2.8). Genes: murC (SAMN05421774_102304, A0A1N7M026)
  UDP-N-acetyl-alpha-D-muramate + L-alanine + ATP = UDP-N-acetyl-alpha-D-muramoyl-L-alanine + ADP + phosphate + H(+) [RHEA:23372]
Member: UDP-N-acetylmuramoyl-L-alanyl-D-glutamate--2,6-diaminopimelate ligase (EC 6.3.2.13). Genes: murE (SAMN05421774_104165, A0A1N7NVM7)
  UDP-N-acetyl-alpha-D-muramoyl-L-alanyl-D-glutamate + meso-2,6-diaminopimelate + ATP = UDP-N-acetyl-alpha-D-muramoyl-L-alanyl-gamma-D-glutamyl-meso-2,6-diaminopimelate + ADP + phosphate + H(+) [RHEA:23676]
Member: peptidoglycan glycosyltransferase (EC 2.4.99.28). Genes: SAMN05421774_10115 (A0A1N7JRM7), mtgA (SAMN05421774_101676, A0A1N7KTY6), mrdB (SAMN05421774_102586, A0A1N7MCN9), SAMN05421774_105242 (A0A1N7PHD3), SAMN05421774_10915 (A0A1N7QCS8)
  [GlcNAc-(1->4)-Mur2Ac(oyl-L-Ala-gamma-D-Glu-L-Lys-D-Ala-D-Ala)](n)-di-trans,octa-cis-undecaprenyl diphosphate + beta-D-GlcNAc-(1->4)-Mur2Ac(oyl-L-Ala-gamma-D-Glu-L-Lys-D-Ala-D-Ala)-di-trans,octa-cis-undecaprenyl diphosphate = [GlcNAc-(1->4)-Mur2Ac(oyl-L-Ala-gamma-D-Glu-L-Lys-D-Ala-D-Ala)](n+1)-di-trans,octa-cis-undecaprenyl diphosphate + di-trans,octa-cis-undecaprenyl diphosphate + H(+) [RHEA:23708]
Member: UDP-N-acetylmuramoyl-tripeptide--D-alanyl-D-alanine ligase (EC 6.3.2.10). Genes: murF (SAMN05421774_104164, A0A1N7NVL8)
  D-alanyl-D-alanine + UDP-N-acetyl-alpha-D-muramoyl-L-alanyl-gamma-D-glutamyl-meso-2,6-diaminopimelate + ATP = UDP-N-acetyl-alpha-D-muramoyl-L-alanyl-gamma-D-glutamyl-meso-2,6-diaminopimeloyl-D-alanyl-D-alanine + ADP + phosphate + H(+) [RHEA:28374]
Member: phospho-N-acetylmuramoyl-pentapeptide-transferase (EC 2.7.8.13). Genes: mraY (SAMN05421774_104163, A0A1N7NVG7)
  UDP-N-acetyl-alpha-D-muramoyl-L-alanyl-gamma-D-glutamyl-meso-2,6-diaminopimeloyl-D-alanyl-D-alanine + di-trans,octa-cis-undecaprenyl phosphate = di-trans,octa-cis-undecaprenyl diphospho-N-acetyl-alpha-D-muramoyl-L-alanyl-D-glutamyl-meso-2,6-diaminopimeloyl-D-alanyl-D-alanine + UMP [RHEA:28386]
Member: undecaprenyldiphospho-muramoylpentapeptide beta-N-acetylglucosaminyltransferase (EC 2.4.1.227). Genes: murG (SAMN05421774_102305, A0A1N7M021)
  di-trans,octa-cis-undecaprenyl diphospho-N-acetyl-alpha-D-muramoyl-L-alanyl-D-glutamyl-meso-2,6-diaminopimeloyl-D-alanyl-D-alanine + UDP-N-acetyl-alpha-D-glucosamine = di-trans,octa-cis-undecaprenyl diphospho-[N-acetyl-alpha-D-glucosaminyl-(1->4)]-N-acetyl-alpha-D-muramoyl-L-alanyl-D-glutamyl-meso-2,6-diaminopimeloyl-D-alanyl-D-alanine + UDP + H(+) [RHEA:31227]
Other members. Genes: SAMN05421774_101789 (A0A1N7KZ95), SAMN05421774_102528 (A0A1N7M9U4), SAMN05421774_102718 (A0A1N7MIM7), SAMN05421774_1042 (A0A1N7NNI0), SAMN05421774_104157 (A0A1N7NV48), SAMN05421774_104194 (A0A1N7NWS6), murJ (SAMN05421774_105250, A0A1N7PH80), SAMN05421774_1079 (A0A1N7Q2E7), SAMN05421774_10981 (A0A1N7QDZ4), SAMN05421774_11349 (A0A1N7QJU7), SAMN05421774_11515 (A0A1N7QLF8), SAMN05421774_11518 (A0A1N7QMJ2)

Pathway: peptidoglycan biosynthesis (cell wall biogenesis) in Gemmobacter megaterium.
